Nucleotide Metabolism in Azospirillum lipoferum R1C
Subsystem of EMBL GEMs Azospirillum lipoferum R1C, a genome-scale metabolic model of Azospirillum lipoferum R1C. It holds 3 reactions and 3 genes.
The model file names no subsystems; reactions are grouped by the subsystem or pathway that their identifiers have in BiGG, VMH, KEGG or MetaCyc, so a group may be only a fragment of its pathway.

- AMP + Inorganic triphosphate <-> ADP + Diphosphate in the cytosol. Adenylate kinase (Inorganic triphosphate) (EC 2.7.4.3), encoded by WP_085555115.1.
- ATP + Ammonium + UTP -> ADP + CTP + 2 H+ + Phosphate in the cytosol. CTP synthase  NH3 (EC 6.3.4.2), encoded by WP_085556241.1.
- H+ + H2O + 5-Methylcytosine <-> Ammonium + Thymine in the cytosol. 5-Methylcytosine aminohydrolase (EC 3.5.4.1), encoded by WP_085556467.1.

Genes: WP_085555115.1, WP_085556241.1, WP_085556467.1